Organism: Hordeum vulgare
Source: MapMan bin assignment (PLAZA 5.0)

Genes assigned to this bin (2):
- Horvu_MOREX_2H01G204700
- Horvu_MOREX_7H01G675600

MapMan bin: RNA processing > messenger ribonucleoparticle (mRNP) export > TREX-2 mRNP trafficking complex > centrin component CEN1/2
Identifier: 16.10.2.3
Parent bin: RNA processing > messenger ribonucleoparticle (mRNP) export > TREX-2 mRNP trafficking complex
